Organism: Odoribacter splanchnicus DSM 20712. Proteins placed by automatic annotation (unreviewed entries).

Sub-pathway: UMP from uridine
Step 1 of 1: uridine/cytidine kinase (EC 2.7.1.48). Genes: Odosp_0439 (F9Z5F9)
  uridine + ATP = UMP + ADP + H(+) [RHEA:16825]
  cytidine + ATP = CMP + ADP + H(+) [RHEA:24674]

Pathway: UMP biosynthesis via salvage pathway (pyrimidine metabolism) in Odoribacter splanchnicus DSM 20712.
